# RNA processing > pre-mRNA splicing > U6-associated LSm accessory ribonucleoprotein complex > component LSm3

Organism: Oropetium thomaeum
Source: MapMan bin assignment (PLAZA 5.0)

Genes assigned to this bin (2):
- Ot_Chr3_gn34259
- Ot_Chr5_gn36054

Identifier: 16.2.3.3
Parent bin: RNA processing > pre-mRNA splicing > U6-associated LSm accessory ribonucleoprotein complex
